Organism: Iocasia frigidifontis. Proteins placed by automatic annotation (unreviewed entries).

Sub-pathway: glutathione from L-cysteine and L-glutamate
Step 1 of 2: glutamate--cysteine ligase (EC 6.3.2.2). Genes: gshA (GM661_05350, A0A8A7KCW3)
  L-cysteine + L-glutamate + ATP = gamma-L-glutamyl-L-cysteine + ADP + phosphate + H(+) [RHEA:13285]

Pathway: glutathione biosynthesis (sulfur metabolism) in Iocasia frigidifontis.
